Flowering under drought stress

Organism: Humulus lupulus
Source: Plant Reactome R-HLH-9928785

Inferred computationally, by protein orthology, from the curated rice pathway; names of forms and residue numbers follow that pathway's proteins.

Parent pathway: Responses to stimuli: abiotic stimuli and stresses
Contains the pathways:
- Severe drought
- Mild drought

Members (sub-pathways included) (11): HUMLU_hap_000113F_020.g27.t1, HUMLU_hap_000145F_014.g2.t1, HUMLU_hap_000719F_006.g2.t1, HUMLU_hap_000971F_013.g8.t1, HUMLU_hap_001237F_005.g1.t1, HUMLU_hap_001424F_011.g1.t1, HUMLU_hap_001424F_016.g2.t1, HUMLU_hap_005326F_002.g2.t1, HUMLU_hap_005878F.g3.t1, HUMLU_hap_007154F_001.g3.t2, HUMLU_hap_007395F.g4.t1